Glycerol degradation via glycerol kinase pathway in Tessaracoccus flavus

Class: Polyol metabolism. Proteins placed by automatic annotation (unreviewed entries).

Sub-pathway: sn-glycerol 3-phosphate from glycerol
Step 1 of 1: glycerol kinase (EC 2.7.1.30). Genes: glpK (RPIT_13145, A0A1Q2CHN4)
  glycerol + ATP = sn-glycerol 3-phosphate + ADP + H(+) [RHEA:21644]
